Transport, Outer Membrane in Bacillus marisflavi JCM 11544
Subsystem of EMBL GEMs Bacillus marisflavi JCM 11544, a genome-scale metabolic model of Bacillus marisflavi JCM 11544. It holds 13 reactions and 1 gene.
The model file names no subsystems; reactions are grouped by the subsystem or pathway that their identifiers have in BiGG, VMH, KEGG or MetaCyc, so a group may be only a fragment of its pathway.

1. 3-methylbutanoic acid transport via diffusion (extracellular to periplasm)
   3-Methylbutanoic acid [extracellular space] <=> 3-Methylbutanoic acid [periplasm]
   Genes: WP_053428738.1

2. Adenosine transport via diffusion (extracellular to periplasm)
   Adenosine [extracellular space] <=> Adenosine [periplasm]

3. Butanol transport via diffusion (extracellular to periplasm)
   Butanol [extracellular space] <=> Butanol [periplasm]
   Genes: WP_053428738.1

4. CHOLS LPAREN ex RPAREN
   Choline sulfate [extracellular space] <=> Choline sulfate [periplasm]

5. Cromate transport via diffusion (extracellular to periplasm)
   Chromate [extracellular space] <=> Chromate [periplasm]
   Genes: WP_053428738.1

6. Fe-enterobactin transport via ton system (extracellular)
   Fe-enterobactin [extracellular space] + H+ [periplasm] => H+ [cytosol] + Fe-enterobactin [periplasm]

7. Ferrioxamine G fe transport via ton system extermal
   H+ [periplasm] + Ferrioxamine-G-fe [extracellular space] => H+ [cytosol] + Ferrioxamine-G-fe [periplasm]

8. Guanine transport via diffusion (extracellular to periplasm)
   Guanine [extracellular space] <=> Guanine [periplasm]
   Genes: WP_053428738.1

9. 4-hydroxyphenylacetate transport via diffusion (extracellular to periplasm)
   4-Hydroxyphenylacetate [extracellular space] <=> 4-Hydroxyphenylacetate [periplasm]

10. Oxalate:Formate antiporter (extracellular to periplasm)
   Oxalate [extracellular space] <=> Oxalate [periplasm]
   Genes: WP_053428738.1

11. Protoheme transport irreversible out via diffusion (periplasm to extracellular)
   Protoheme [periplasm] => Protoheme [extracellular space]

12. Toluene  outer membrane porin transport
   Toluene [extracellular space] <=> Toluene [periplasm]
   Genes: WP_053428738.1

13. Uridine transport via diffusion (extracellular to periplasm)
   Uridine [extracellular space] <=> Uridine [periplasm]